Galactose metabolism in Parazoarcus communis SWub3 = DSM 12120

Class: Carbohydrate metabolism. Proteins placed by automatic annotation (unreviewed entries).

Member: UDP-glucose 4-epimerase (EC 5.1.3.2). Genes: galE (DNK49_03280, A0A323V154)
  UDP-alpha-D-glucose = UDP-alpha-D-galactose [RHEA:22168]
